Phosphatidylglycerol biosynthesis in Botrytis hyacinthi

Class: Phospholipid metabolism. Proteins placed by automatic annotation (unreviewed entries).

Sub-pathway: phosphatidylglycerol from CDP-diacylglycerol
Step 1 of 2: CDP-diacylglycerol--glycerol-3-phosphate 1-phosphatidyltransferase (EC 2.7.8.5). Genes: BHYA_0109g00330 (A0A4Z1GU88)
  a CDP-1,2-diacyl-sn-glycerol + sn-glycerol 3-phosphate = a 1,2-diacyl-sn-glycero-3-phospho-(1'-sn-glycero-3'-phosphate) + CMP + H(+) [RHEA:12593]
